Lipoprotein biosynthesis (signal peptide cleavage) in Solibacillus isronensis B3W22

Class: Protein modification. Proteins placed by automatic annotation (unreviewed entries).

Other members. Genes: lspA (B857_00242, K1L913)
